# Tryptophan metabolism - Parolsenella catena
KEGG pathway pcat00380
Organism: Parolsenella catena (Prokaryotes > Bacteria > Actinomycetota > Parolsenella)
Projected from a reference pathway through KEGG orthologs, so not all of it need apply to this organism.
Class: Metabolism > Amino acid metabolism

Reactions
- Indole-3-acetaldehyde => Indole-3-acetate. Indole-3-acetaldehyde + NAD+ + H2O <=> Indole-3-acetate + NADH + H+ (R02678, EC 1.2.1.3). Catalysed by aldehyde dehydrogenase (NAD+): aldA (Pcatena_13950).
- 5-Hydroxyindoleacetaldehyde => 5-Hydroxyindoleacetate. 5-Hydroxyindoleacetaldehyde + NAD+ + H2O <=> 5-Hydroxyindoleacetate + H+ + NADH (R04903, EC 1.2.1.3). Catalysed by aldehyde dehydrogenase (NAD+): aldA.
